EMBL GEMs Borrelia persica No12, a genome-scale metabolic model of Borrelia persica No12: subsystems with one or two reactions
The model file names no subsystems; reactions are grouped by the subsystem or pathway that their identifiers have in BiGG, VMH, KEGG or MetaCyc, so a group may be only a fragment of its pathway.

1. 3-oxoadipyl-CoA thiolase, EC 2.3.1.174
   CoA + 3-Oxoadipyl-CoA -> Acetyl-CoA + Succinyl-CoA  (cytosol)
   Genes: WP_024654146.1
Subsystem: Benzoate degradation

1. Phosphoacetylglucosamine mutase, EC 5.4.2.3
   N-Acetyl-D-glucosamine 6-phosphate <-> N-Acetyl-D-glucosamine 1-phosphate  (cytosol)
Subsystem: Aminosugars metabolism

1. Deoxycytidine kinase, EC 2.7.1.145, 2.7.1.213, 2.7.1.74
   ATP + Deoxycytidine -> ADP + DCMP + H+  (cytosol)
   Genes: WP_038364153.1
Subsystem: Nucleotides and nucleic acids

1. Adenylate kinase (Inorganic triphosphate), EC 2.7.4.3
   AMP + Inorganic triphosphate <-> ADP + Diphosphate  (cytosol)
   Genes: WP_024653860.1
2. CTP synthase  NH3, EC 6.3.4.2
   ATP + Ammonium + UTP -> ADP + CTP + 2 H+ + Phosphate  (cytosol)
   Genes: WP_024653462.1
Subsystem: Nucleotide Metabolism

1. Adenylate kinase (d form)
   DAMP + DATP <-> 2 DADP  (cytosol)
   Genes: WP_024653860.1
Subsystem: Nucleotides

1. Phosphoribosylaminoimidazole carboxylase, EC 4.1.1.21
   5-amino-1-(5-phospho-D-ribosyl)imidazole + CO2 <-> 5-amino-1-(5-phospho-D-ribosyl)imidazole-4-carboxylate + H+  (cytosol)
Subsystem: IMP Biosynthesis

1. Alanine racemase, EC 5.1.1.1
   L-Alanine <-> D-Alanine  (cytosol)
   Genes: WP_084538472.1
Subsystem: Alanine and Aspartate Metabolism

1. Adenosine 5'-phosphosulfate reductase;, EC 1.8.4.10
   Adenosine 5'-phosphosulfate + Reduced thioredoxin -> AMP + 2 H+ + Sulfite + Oxidized thioredoxin  (cytosol)
Subsystem: Sulfur metabolism

1. Benzoate CoA ligase, EC 6.2.1.25
   ATP + CoA + 4 H+ + Benzoate -> AMP + Diphosphate + Benzoyl-CoA  (cytosol)
2. Benzoylsuccinyl-CoA thiolase
   CoA + 4 H+ + O-Succinylbenzoyl-CoA <-> Succinyl-CoA + Benzoyl-CoA  (cytosol)
Subsystem: Aromatic Compound degradation

1. Beta-glucoside kinase
   ATP + H2O + Cellobiose -> ADP + D-Glucose 6-phosphate + D-Glucose + H+  (cytosol)
   Genes: WP_024653222.1
2. Alpha glucosidase, EC 3.2.1.20
   H2O + Maltose -> 2 D-Glucose  (cytosol)
   Genes: WP_024654095.1
Subsystem: Starch and sucrose metabolism

1. Carbamate kinase, EC 2.7.2.2
   ATP + CO2 + Ammonium <-> ADP + Carbamoyl phosphate + 2 H+  (cytosol)
   Genes: WP_024653208.1
Subsystem: Nitrogen metabolism

1. Celluase
   2 H2O + Cellulose (n=6 repeating units) -> 3 Cellobiose  (cytosol)
Subsystem: Cellulose Metabolism

1. Deoxyadenosine kinase, EC 2.7.1.76
   ATP + Deoxyadenosine -> ADP + DAMP + H+  (cytosol)
   Genes: WP_038364153.1
2. Nucleoside diphosphate kinase  ATPIDP, EC 2.7.4.6
   ATP + IDP -> ADP + ITP  (cytosol)
   Genes: WP_024653567.1
Subsystem: Purine metabolism

1. D amino acid oxidase, EC 1.4.3.3
   D-Alanine + H2O + O2 -> Hydrogen peroxide + Ammonium + Pyruvate  (cytosol)
   Genes: WP_038363626.1
Subsystem: Other Amino Acid Metabolism

1. Fatty acid (dodecanoate) transport via facilitated irreversible diffusion (extracellular to periplasm)
   Dodecanoate (n-C12:0) [extracellular space] -> Dodecanoate (n-C12:0) [periplasm]
Subsystem: Transport, Outer Membrane

1. 1,2-Dihydroxy-1,2-dihydrophenylacetyl-CoA Hydratase/Isomerase/Ketothiolase complex
   CoA + 2 H2O + 1,2-Dihydroxy-1,2-dihydrophenylacetyl-CoA -> (3S)-3-Hydroxyadipyl-CoA + Acetyl-CoA + H+ + H2  (cytosol)
Subsystem: Phenylacetyl-CoA pathway

1. Fatty acid  CoA ligase  hexadecanoate, EC 6.2.1.3
   ATP + CoA + Hexadecanoate (n-C16:0) -> AMP + Palmitoyl-CoA (n-C16:0CoA) + Diphosphate  (cytosol)
   Genes: WP_024653447.1 or WP_024654116.1
Subsystem: Fatty acid activation

1. Menaquinone:FAD oxidoreductase
   FADH2 + Menaquinone 8 -> FAD + Menaquinol 8  (cytosol)
2. NAD:FAD oxidoreductase
   FADH2 + 2 NAD+ + Ferredoxin (reduced form 4:2) <-> FAD + 2 NADH + Ferredoxin (oxidized form 4:2)  (cytosol)
Subsystem: Energy Metabolism

1. FAO11
   ATP + 8 CoA + 6 FAD + 7 H2O + Hexadecenoate (n-C16:1) + 7 NAD+ -> 8 Acetyl-CoA + AMP + 6 FADH2 + 7 H+ + 7 NADH + Diphosphate  (cytosol)
Subsystem: Fatty Acid Metabolism

1. Fatty acid biosynthesis (n-C14:0)
   Dodecanoyl-ACP (n-C12:0ACP) + 3 H+ + Malonyl-[acyl-carrier protein] + 2 NADPH -> Acyl carrier protein + CO2 + H2O + Myristoyl-ACP (n-C14:0ACP) + 2 NADP+  (cytosol)
2. Fatty acid biosynthesis (n-C18:1)
   2 H+ + Malonyl-[acyl-carrier protein] + NADPH + Palmitoyl-ACP (n-C16:0ACP) -> Acyl carrier protein + CO2 + H2O + NADP+ + Cis-octadec-11-enoyl-[acyl-carrier protein] (n-C18:1)  (cytosol)
Subsystem: Fatty acid synthesis

1. Glycerol-3-phosphate dehydrogenase (FAD), EC 1.1.99.5
   FAD + Glycerol 3-phosphate -> Dihydroxyacetone phosphate + FADH2  (cytosol)
   Genes: WP_024654020.1
Subsystem: Central Metabolism

1. Glycine hydroxymethyltransferase, reversible, EC 2.1.2.1
   L-Serine + 5,6,7,8-Tetrahydrofolate <-> Glycine + H2O + 5,10-Methylenetetrahydrofolate  (cytosol)
   Genes: WP_024653439.1
Subsystem: Glycine and Serine Metabolism

1. Glutamine synthetase, EC 6.3.1.2
   ATP + L-Glutamate + Ammonium -> ADP + L-Glutamine + H+ + Phosphate  (cytosol)
Subsystem: Glutamate metabolism

1. Glycine oxidase, EC 1.4.3.19, 1.4.3.3
   Glycine + H2O + O2 -> Glyoxylate + Hydrogen peroxide + Ammonium  (cytosol)
   Genes: WP_038363626.1
2. Glyoxylate dehydrogenase, EC 1.2.3.5
   Glyoxylate + H2O + O2 -> H+ + Hydrogen peroxide + Oxalate  (cytosol)
   Genes: WP_084538432.1
Subsystem: Glyoxylate and dicarboxylate metabolism

1. Phenylalanine transaminase, EC 2.6.1.9
   2-Oxoglutarate + L-Phenylalanine <-> L-Glutamate + Phenylpyruvate  (cytosol)
2. Indolepyruvate ferredoxin oxidoreductase (phenylpyvurate)
   CoA + Phenylpyruvate + Ferredoxin (oxidized form 4:2) <-> CO2 + H+ + Phenylacetyl-CoA + Ferredoxin (reduced form 4:2)  (cytosol)
Subsystem: Tyrosine, Tryptophan, and Phenylalanine Metabolism

1. 5,10-methylenetetrahydrofolate reductase (FADH2), EC 1.7.99.5
   FADH2 + H+ + 5,10-Methylenetetrahydrofolate -> 5-Methyltetrahydrofolate + FAD  (cytosol)
Subsystem: Vitamins and Cofactor Biosynthesis

1. Nicotinate-mononucleotide adenylyltransferase, EC 6.3.5.1
   ATP + Deamino-NAD+ + L-Glutamine + H2O -> AMP + L-Glutamate + H+ + NAD+ + Diphosphate  (cytosol)
   Genes: WP_084538439.1
Subsystem: NAD Metabolism

1. NAPRTase, EC 2.4.2.11
   H+ + Nicotinate + 5-Phospho-alpha-D-ribose 1-diphosphate -> Nicotinate D-ribonucleotide + Diphosphate  (cytosol)
   Genes: WP_024653412.1
Subsystem: Nicotinate and nicotinamide metabolism

1. Nucleoside-triphosphatase (ATP), EC 3.6.4.9
   ATP + H2O -> ADP + H+ + Phosphate  (cytosol)
   Genes: WP_024653265.1 or WP_024653515.1 or WP_024654156.1
2. ATP maintenance requirement, EC 3.6.1.15, 3.6.1.3, 3.6.1.5
   ATP + H2O -> ADP + H+ + Phosphate  (cytosol)
   Genes: none (spontaneous)
Subsystem: Biomass and maintenance functions

1. Oxalate decarboxylase, EC 4.1.1.2
   H+ + Oxalate -> CO2 + Formate  (cytosol)
Subsystem: Photorespiration/Glyoxylate Degredation

1. Phenylacetyl-CoA oxygenase/reductase
   H2 + O2 + Phenylacetyl-CoA -> 1,2-Dihydroxy-1,2-dihydrophenylacetyl-CoA  (cytosol)
Subsystem: Phenylalanine metabolism

1. Inorganic triphosphatase, EC 3.6.1.25
   H2O + Inorganic triphosphate -> H+ + Phosphate + Diphosphate  (cytosol)
Subsystem: Anaplerotic Reactions

1. Phosphoribosylpyrophosphate synthetase, EC 2.7.6.1
   ATP + Alpha-D-Ribose 5-phosphate <-> AMP + H+ + 5-Phospho-alpha-D-ribose 1-diphosphate  (cytosol)
   Genes: WP_024653494.1
Subsystem: Histidine metabolism

1. Ribitol transport in via proton symporter
   H+ [extracellular space] + Ribitol [extracellular space] -> H+ [cytosol] + Ribitol [cytosol]
2. Ribitol dehydrogenase, EC 1.1.1.56
   NAD+ + Ribitol <-> H+ + NADH + D-Ribulose  (cytosol)
Subsystem: Pentose and glucuronate interconversions

1. Succinate dehydrogenase, EC 1.3.5.1
   FADH2 + Fumarate -> FAD + Succinate  (cytosol)
Subsystem: Citric Acid Cycle

1. Sulfite reductase  NADPH2, EC 1.8.1.2
   4 H+ + 3 NADPH + Sulfite -> 3 H2O + Hydrogen sulfide + 3 NADP+  (cytosol)
Subsystem: Phosphate and sulfur

1. Threonine aldolase, EC 4.1.2.5
   L-Threonine -> Acetaldehyde + Glycine  (cytosol)
   Genes: WP_024653439.1
Subsystem: Glycine, serine, alanine, and threonine metabolism

1. Thiaminase, EC 3.5.99.2
   H2O + Thiamin -> 4-Amino-5-hydroxymethyl-2-methylpyrimidine + 4-Methyl-5-(2-hydroxyethyl)-thiazole + H+  (cytosol)
Subsystem: Thiamine metabolism